Organism: Actinoplanes digitatis. Proteins placed by automatic annotation (unreviewed entries).

Sub-pathway: (S)-ureidoglycolate from allantoate (aminidohydrolase route)
Step 1 of 1: allantoicase (EC 3.5.3.4). Genes: alc (BJ971_001691, A0A7W7MP28)
  allantoate + H2O = (S)-ureidoglycolate + urea [RHEA:11016]

Pathway: (S)-allantoin degradation (nitrogen metabolism) in Actinoplanes digitatis.
